Proline degradation in Halopiger xanaduensis SH-6

Genome GCF_000217715.1 (Euryarchaeota); 2 of 2 orthologous groups present.

- AdhE, Succinate-semialdehyde dehydrogenase (COG1012; EC 1.2.1.16): HALXA_RS06580 (WP_013879531.1, 496 aa), HALXA_RS07340 (WP_013879687.1, 496 aa), HALXA_RS08690 (WP_013879966.1, 477 aa), HALXA_RS09690 (WP_013880165.1, 466 aa), HALXA_RS09745 (WP_013880176.1, 511 aa), HALXA_RS15115 (WP_013881257.1, 482 aa), HALXA_RS15245 (WP_013881285.1, 482 aa), HALXA_RS18955 (WP_013875876.1, 511 aa)
  (1) succinate semialdehyde + NADP(+) + H2O = succinate + NADPH + 2 H(+). (2) succinate semialdehyde + NAD(+) + H2O = succinate + NADH + 2 H(+)
- PutA, Proline dehydrogenase (COG0506; EC 1.5.5.2): HALXA_RS07865 (WP_013879794.1, 280 aa), HALXA_RS18965 (WP_013875878.1, 279 aa)
  L-proline + a quinone = (S)-1-pyrroline-5-carboxylate + a quinol + H(+)
